Organism: Cladophialophora carrionii. Proteins placed by automatic annotation (unreviewed entries).

Sub-pathway: CTP from UDP
Step 2 of 2: CTP synthase (glutamine hydrolyzing) (EC 6.3.4.2). Genes: ura7 (CLCR_03954, A0A1C1CIH7)
  UTP + L-glutamine + ATP + H2O = CTP + L-glutamate + ADP + phosphate + 2 H(+) [RHEA:26426]

Pathway: CTP biosynthesis via de novo pathway (pyrimidine metabolism) in Cladophialophora carrionii.
